# DNA replication - Mycolicibacterium tokaiense
KEGG pathway mty03030
Organism: Mycolicibacterium tokaiense (Prokaryotes > Bacteria > Actinomycetota > Mycolicibacterium)
Projected from a reference pathway through KEGG orthologs, so not all of it need apply to this organism.
Class: Genetic Information Processing > Replication and repair

[Genes]
MTOK_19660: DNA polymerase III, epsilon subunit (DnaQ) [K02342; EC 2.7.7.7]
MTOK_55050: hypothetical protein [K02342; EC 2.7.7.7]
dnaE1 (MTOK_45080): DNA-directed DNA polymerase [K02337; EC 2.7.7.7]
MTOK_19550: hypothetical protein [K02343; EC 2.7.7.7]
MTOK_20960: DNA polymerase III subunit delta' [K02341; EC 2.7.7.7]
MTOK_59570: hypothetical protein [K02340; EC 2.7.7.7]
dnaN (MTOK_16870): DNA polymerase III subunit beta [K02338; EC 2.7.7.7]
MTOK_16300: hypothetical protein [K02314; EC 5.6.2.3]
dnaG (MTOK_58780): DNA primase [K02316; EC 2.7.7.101]
ssb (MTOK_16330): single-stranded DNA-binding protein [K03111]
MTOK_60720: hypothetical protein [K03111]
rnhA (MTOK_27610): ribonuclease H [K03469; EC 3.1.26.4]
MTOK_55900: bifunctional RNase H/acid phosphatase [K22316; EC 3.1.26.4, 3.1.3.73]
rnhB (MTOK_40130): ribonuclease HII [K03470; EC 3.1.26.4]
MTOK_52330: DNA polymerase I [K02335; EC 2.7.7.7]
ligA (MTOK_39230): DNA ligase A [K01972; EC 6.5.1.2]
